A KEGG organism pathway
Organism: Glycine max (soybean) (Eukaryotes > Plants > Eudicots > Pea family)
Projected from a reference pathway through KEGG orthologs, so not all of it need apply to this organism.

## Reaction sequence 1 (genes listed for only part of it)
Step 1: (6Z,9Z,12Z,15Z,18Z,21Z)-Tetracosahexaenoyl-CoA => (2E,6Z,9Z,12Z,15Z,18Z,21Z)-Tetracosaheptaenoyl-CoA. (6Z,9Z,12Z,15Z,18Z,21Z)-Tetracosahexaenoyl-CoA + Oxygen <=> (2E,6Z,9Z,12Z,15Z,18Z,21Z)-Tetracosaheptaenoyl-CoA + Hydrogen peroxide (R07934, EC 1.3.3.6). Catalysed by acyl-CoA oxidase: 100125585, 100777033, 100780811, 100784451, 100790627, 100799226, 100802115, 100810829, ACX1;1 (547625), ACX1;2 (547626).
Step 2: (2E,6Z,9Z,12Z,15Z,18Z,21Z)-Tetracosaheptaenoyl-CoA => (3R,6Z,9Z,12Z,15Z,18Z,21Z)-3-Hydroxytetracosahexaenoyl-CoA. Reaction R07935. No gene is listed for this step.
Step 3: (3R,6Z,9Z,12Z,15Z,18Z,21Z)-3-Hydroxytetracosahexaenoyl-CoA => (6Z,9Z,12Z,15Z,18Z,21Z)-3-Oxotetracosahexaenoyl-CoA. Reaction R07936. No gene is listed for this step.
Step 4: (6Z,9Z,12Z,15Z,18Z,21Z)-3-Oxotetracosahexaenoyl-CoA => (4Z,7Z,10Z,13Z,16Z,19Z)-Docosahexaenoyl-CoA. (4Z,7Z,10Z,13Z,16Z,19Z)-Docosahexaenoyl-CoA + Acetyl-CoA <=> CoA + (6Z,9Z,12Z,15Z,18Z,21Z)-3-Oxotetracosahexaenoyl-CoA (R07937, EC 2.3.1.16). Catalysed by acetyl-CoA acyltransferase 1: 100170734, 100789930, 100807194, 547735.
Step 5: New starting compound: (6Z,9Z,12Z,15Z,18Z)-Tetracosapentaenoyl-CoA => (2E,6Z,9Z,12Z,15Z,18Z)-Tetracosahexaenoyl-CoA. (6Z,9Z,12Z,15Z,18Z)-Tetracosapentaenoyl-CoA + Oxygen <=> (2E,6Z,9Z,12Z,15Z,18Z)-Tetracosahexaenoyl-CoA + Hydrogen peroxide (R07950, EC 1.3.3.6). Catalysed by acyl-CoA oxidase: 100125585, 100777033, 100780811, 100784451, 100790627, 100799226, 100802115, 100810829, ACX1;1, ACX1;2.
Step 6: (2E,6Z,9Z,12Z,15Z,18Z)-Tetracosahexaenoyl-CoA => (3R,6Z,9Z,12Z,15Z,18Z)-3-Hydroxytetracosapentaenoyl-CoA. Reaction R07951. No gene is listed for this step.
Step 7: (3R,6Z,9Z,12Z,15Z,18Z)-3-Hydroxytetracosapentaenoyl-CoA => (6Z,9Z,12Z,15Z,18Z)-3-Oxotetracosapentaenoyl-CoA. Reaction R07952. No gene is listed for this step.
Step 8: (6Z,9Z,12Z,15Z,18Z)-3-Oxotetracosapentaenoyl-CoA => (4Z,7Z,10Z,13Z,16Z)-Docosapentaenoyl-CoA. (4Z,7Z,10Z,13Z,16Z)-Docosapentaenoyl-CoA + Acetyl-CoA <=> CoA + (6Z,9Z,12Z,15Z,18Z)-3-Oxotetracosapentaenoyl-CoA (R07953, EC 2.3.1.16). Catalysed by acetyl-CoA acyltransferase 1: 100170734, 100789930, 100807194, 547735.

## Further reactions
* (4Z,7Z,10Z,13Z,16Z,19Z)-Docosahexaenoyl-CoA => (4Z,7Z,10Z,13Z,16Z,19Z)-Docosahexaenoic acid. (4Z,7Z,10Z,13Z,16Z,19Z)-Docosahexaenoyl-CoA + H2O <=> CoA + (4Z,7Z,10Z,13Z,16Z,19Z)-Docosahexaenoic acid (R08180, EC 3.1.2.2). Catalysed by acyl-coenzyme A thioesterase 1/2/4: 100781122, 100797680, 100803260, 100805018, 100813197.
* Palmitoyl-CoA => Hexadecanoic acid. Palmitoyl-CoA + H2O <=> CoA + Hexadecanoic acid (R01274, EC 3.1.2.2). Catalysed by acyl-coenzyme A thioesterase 1/2/4: 100781122, 100797680, 100803260, 100805018, 100813197.
* Octadecanoyl-[acyl-carrier protein] => Oleoyl-[acyl-carrier protein]. Octadecanoyl-[acyl-carrier protein] + 2 Reduced ferredoxin + Oxygen + 2 H+ <=> Oleoyl-[acyl-carrier protein] + 2 Oxidized ferredoxin + 2 H2O (R03370, EC 1.14.19.2). Catalysed by acyl-[acyl-carrier protein] desaturase: SACPD-C (100037478), SAD2 (100217331), SACPD (100816146), ACPD (547808).
* 3-Oxostearoyl-CoA + NADPH + H+ => NADP+ + 3-Hydroxyoctadecanoyl-CoA. 3-Oxostearoyl-CoA + NADPH + H+ <=> 3-Hydroxyoctadecanoyl-CoA + NADP+ (R07759, EC 1.1.1.330). Catalysed by 17beta-estradiol 17-dehydrogenase / very-long-chain 3-oxoacyl-CoA reductase: 100814139, 100816067, 100817128.
* 3-Hydroxyoctadecanoyl-CoA => (2E)-Octadecenoyl-CoA. 3-Hydroxyoctadecanoyl-CoA <=> (2E)-Octadecenoyl-CoA + H2O (R07760, EC 4.2.1.134). Catalysed by very-long-chain (3R)-3-hydroxyacyl-CoA dehydratase: 100527150, 100527607, 100818356.
* NADPH + H+ + (2E)-Octadecenoyl-CoA => Stearoyl-CoA. (2E)-Octadecenoyl-CoA + NADPH + H+ <=> Stearoyl-CoA + NADP+ (R07761, EC 1.3.1.93). Catalysed by very-long-chain enoyl-CoA reductase: 100780327, 100785393.
* Oleoyl-CoA => (9Z)-Octadecenoic acid. Oleoyl-CoA + H2O <=> CoA + (9Z)-Octadecenoic acid (R08176, EC 3.1.2.2). Catalysed by acyl-coenzyme A thioesterase 1/2/4: 100781122, 100797680, 100803260, 100805018, 100813197.
* Links Oleoyl-CoA and Linoleoyl-CoA. Oleoyl-CoA + 2 Ferrocytochrome b5 + Oxygen + 2 H+ <=> Linoleoyl-CoA + 2 Ferricytochrome b5 + 2 H2O (R11043, EC 1.14.19.6). Catalysed by omega-6 fatty acid desaturase / acyl-lipid omega-6 desaturase (Delta-12 desaturase): FAD2-2D (100780912), FAD2-2B (100805040), FAD2-1B (100805777), FAD2-2A (100809290), 102662570, FAD2-1A (547814), FAD2-2 (547815), FAD2-3 (732617).
* gamma-Linolenoyl-CoA => (6Z,9Z,12Z)-Octadecatrienoic acid. gamma-Linolenoyl-CoA + H2O <=> CoA + (6Z,9Z,12Z)-Octadecatrienoic acid (R08181, EC 3.1.2.2). Catalysed by acyl-coenzyme A thioesterase 1/2/4: 100781122, 100797680, 100803260, 100805018, 100813197.
* Linoleoyl-CoA => Linoleate. Linoleoyl-CoA + H2O <=> CoA + Linoleate (R08177, EC 3.1.2.2). Catalysed by acyl-coenzyme A thioesterase 1/2/4: 100781122, 100797680, 100803260, 100805018, 100813197.
* (9Z,12Z,15Z)-Octadecatrienoyl-CoA => (9Z,12Z,15Z)-Octadecatrienoic acid. (9Z,12Z,15Z)-Octadecatrienoyl-CoA + H2O <=> CoA + (9Z,12Z,15Z)-Octadecatrienoic acid (R08178, EC 3.1.2.2). Catalysed by acyl-coenzyme A thioesterase 1/2/4: 100781122, 100797680, 100803260, 100805018, 100813197.
* Stearoyl-CoA => Octadecanoic acid. Stearoyl-CoA + H2O <=> CoA + Octadecanoic acid (R08174, EC 3.1.2.2). Catalysed by acyl-coenzyme A thioesterase 1/2/4: 100781122, 100797680, 100803260, 100805018, 100813197.
* Eicosanoyl-CoA => Icosanoic acid. Eicosanoyl-CoA + H2O <=> CoA + Icosanoic acid (R08175, EC 3.1.2.2). Catalysed by acyl-coenzyme A thioesterase 1/2/4: 100781122, 100797680, 100803260, 100805018, 100813197.
* (5Z,8Z,11Z,14Z,17Z)-Icosapentaenoyl-CoA => (5Z,8Z,11Z,14Z,17Z)-Icosapentaenoic acid. (5Z,8Z,11Z,14Z,17Z)-Icosapentaenoyl-CoA + H2O <=> CoA + (5Z,8Z,11Z,14Z,17Z)-Icosapentaenoic acid (R08179, EC 3.1.2.2). Catalysed by acyl-coenzyme A thioesterase 1/2/4: 100781122, 100797680, 100803260, 100805018, 100813197.
* 8,11,14-Eicosatrienoyl-CoA => Dihomo-gamma-linolenate. 8,11,14-Eicosatrienoyl-CoA + H2O <=> CoA + Dihomo-gamma-linolenate (R08182, EC 3.1.2.2). Catalysed by acyl-coenzyme A thioesterase 1/2/4: 100781122, 100797680, 100803260, 100805018, 100813197.
* Arachidonyl-CoA => Arachidonate. Arachidonyl-CoA + H2O <=> CoA + Arachidonate (R08183, EC 3.1.2.2). Catalysed by acyl-coenzyme A thioesterase 1/2/4: 100781122, 100797680, 100803260, 100805018, 100813197.

Name of this pathway: Biosynthesis of unsaturated fatty acids - Glycine max (soybean)
KEGG pathway gmx01040
Class: Metabolism > Lipid metabolism

## Modules complete in this genome
* Fatty acid elongation in endoplasmic reticulum (M00415)
